Organism: Samsonia erythrinae. Proteins placed by automatic annotation (unreviewed entries).

Sub-pathway: glutathione from L-cysteine and L-glutamate
Step 1 of 2: glutamate--cysteine ligase (EC 6.3.2.2). Genes: gshA (EDC54_11821, A0A4R3VDI8)
  L-cysteine + L-glutamate + ATP = gamma-L-glutamyl-L-cysteine + ADP + phosphate + H(+) [RHEA:13285]
Step 2 of 2: glutathione synthase (EC 6.3.2.3). Genes: gshB (EDC54_11360, A0A4R3VHD0)
  gamma-L-glutamyl-L-cysteine + glycine + ATP = glutathione + ADP + phosphate + H(+) [RHEA:13557]

Pathway: glutathione biosynthesis (sulfur metabolism) in Samsonia erythrinae.
